Pathway: Pyrimidine metabolism - Mucilaginibacter sabulilitoris
KEGG pathway msab00240
Organism: Mucilaginibacter sabulilitoris (Prokaryotes > Bacteria > Bacteroidota > Mucilaginibacter)
Projected from a reference pathway through KEGG orthologs, so not all of it need apply to this organism.
Class: Metabolism > Nucleotide metabolism

## Pyrimidine ribonucleotide biosynthesis, UMP => UDP/UTP,CDP/CTP (module M00052, complete in this genome)
Step 1: UMP <=> UDP. ATP + UMP <=> ADP + UDP (R00158, EC 2.7.4.22). Catalysed by uridylate kinase: pyrH (SNE25_00130).
Step 2: UDP <=> UTP. ATP + UDP <=> ADP + UTP (R00156, EC 2.7.4.6). Catalysed by nucleoside-diphosphate kinase: SNE25_05620.
Step 3: UTP => CTP. ATP + UTP + Ammonia <=> ADP + Orthophosphate + CTP (R00571, EC 6.3.4.2). Catalysed by CTP synthase: SNE25_14300. Alternatively: ATP + UTP + L-Glutamine + H2O <=> ADP + Orthophosphate + CTP + L-Glutamate (R00573, EC 6.3.4.2). Catalysed by CTP synthase: SNE25_14300.
Step 4: CTP <=> CDP. ATP + CDP <=> ADP + CTP (R00570, EC 2.7.4.6). Catalysed by nucleoside-diphosphate kinase: SNE25_05620.

## Deoxyribonucleotide biosynthesis, ADP/GDP/CDP/UDP => dATP/dGTP/dCTP/dUTP (module M00053, complete in this genome)
Step 1: ADP => dADP. dADP + Thioredoxin disulfide + H2O <=> Thioredoxin + ADP (R02017, EC 1.17.4.1). Catalysed by ribonucleoside-diphosphate reductase alpha chain: SNE25_03520, SNE25_28590; ribonucleoside-diphosphate reductase beta chain: SNE25_28585.
Step 2: dADP => dATP. ATP + dADP <=> ADP + dATP (R01137, EC 2.7.4.6). Catalysed by nucleoside-diphosphate kinase: SNE25_05620.
Step 3: New starting compound: GDP => dGDP. dGDP + Thioredoxin disulfide + H2O <=> GDP + Thioredoxin (R02019, EC 1.17.4.1). Catalysed by ribonucleoside-diphosphate reductase alpha chain: SNE25_03520, SNE25_28590; ribonucleoside-diphosphate reductase beta chain: SNE25_28585.
Step 4: dGDP => dGTP. ATP + dGDP <=> ADP + dGTP (R01857, EC 2.7.4.6). Catalysed by nucleoside-diphosphate kinase: SNE25_05620.
Step 5: New starting compound: CDP => dCDP. dCDP + Thioredoxin disulfide + H2O <=> Thioredoxin + CDP (R02024, EC 1.17.4.1). Catalysed by ribonucleoside-diphosphate reductase alpha chain: SNE25_03520, SNE25_28590; ribonucleoside-diphosphate reductase beta chain: SNE25_28585.
Step 6: dCDP <=> dCTP. ATP + dCDP <=> ADP + dCTP (R02326, EC 2.7.4.6). Catalysed by nucleoside-diphosphate kinase: SNE25_05620.
Step 7: New starting compound: UDP => dUDP. dUDP + Thioredoxin disulfide + H2O <=> Thioredoxin + UDP (R02018, EC 1.17.4.1). Catalysed by ribonucleoside-diphosphate reductase alpha chain: SNE25_03520, SNE25_28590; ribonucleoside-diphosphate reductase beta chain: SNE25_28585.
Step 8: dUDP <=> dUTP. ATP + dUDP <=> ADP + dUTP (R02331, EC 2.7.4.6). Catalysed by nucleoside-diphosphate kinase: SNE25_05620.

## De novo pyrimidine biosynthesis, glutamine (+ PRPP) => UMP (module M00051, partly present)
Step 1: L-Glutamine => Carbamoyl phosphate. 2 ATP + L-Glutamine + HCO3- + H2O <=> 2 ADP + Orthophosphate + L-Glutamate + Carbamoyl phosphate (R00575, EC 6.3.5.5). Catalysed by carbamoyl-phosphate synthase large subunit: carB (SNE25_05450), SNE25_09690; carbamoyl-phosphate synthase small subunit: carA (SNE25_06645).
Step 2: Carbamoyl phosphate => N-Carbamoyl-L-aspartate. Carbamoyl phosphate + L-Aspartate <=> Orthophosphate + N-Carbamoyl-L-aspartate (R01397, EC 2.1.3.2). Catalysed by aspartate carbamoyltransferase catalytic subunit: SNE25_27275.
Step 3: N-Carbamoyl-L-aspartate <=> (S)-Dihydroorotate. (S)-Dihydroorotate + H2O <=> N-Carbamoyl-L-aspartate (R01993, EC 3.5.2.3). Catalysed by dihydroorotase: SNE25_13610, SNE25_15065.
Step 4: (S)-Dihydroorotate <=> Orotate. (S)-Dihydroorotate + Quinone <=> Orotate + Hydroquinone (R01868, EC 1.3.5.2). Catalysed by dihydroorotate dehydrogenase: SNE25_07385.
Step 5: Orotate + 5-Phospho-alpha-D-ribose 1-diphosphate <=> Orotidine 5'-phosphate. Orotidine 5'-phosphate + Diphosphate <=> Orotate + 5-Phospho-alpha-D-ribose 1-diphosphate (R01870, EC 2.4.2.10). Catalysed by orotate phosphoribosyltransferase: pyrE (SNE25_23010).
Step 6: Orotidine 5'-phosphate => UMP. Orotidine 5'-phosphate <=> UMP + CO2 (R00965, EC 4.1.1.23). Catalysed by orotidine-5'-phosphate decarboxylase: pyrF (SNE25_24680).

## Pyrimidine deoxyribonucleotide biosynthesis, UDP => dTTP (module M00938, partly present)
Step 1: UDP => dUDP. Reaction R02018 (SNE25_03520, SNE25_28590, SNE25_28585), as in step 7 of module M00053.
Step 2: dUDP <=> dUTP. Reaction R02331 (SNE25_05620), as in step 8 of module M00053.
Step 3: dUTP => dUMP. dUTP + H2O <=> dUMP + Diphosphate (R02100, EC 3.6.1.23). Catalysed by dUTP diphosphatase: dut (SNE25_29795).
Step 4: dUMP => dTMP. dUMP + 5,10-Methylenetetrahydrofolate <=> Dihydrofolate + dTMP (R02101, EC 2.1.1.45). Catalysed by thymidylate synthase: SNE25_24820.
Step 5: dTMP => dTDP. Reaction R02094. No gene is listed for this step.
Step 6: dTDP <=> dTTP. ATP + dTDP <=> ADP + dTTP (R02093, EC 2.7.4.6). Catalysed by nucleoside-diphosphate kinase: SNE25_05620.

## Further reactions
  3-Oxopropanoate => 3-Hydroxypropanoate. 3-Hydroxypropanoate + NADP+ <=> 3-Oxopropanoate + NADPH + H+ (R09289, EC 1.1.1.-). Catalysed by 3-hydroxy acid dehydrogenase / malonic semialdehyde reductase: SNE25_10300.
  Uracil => UMP. UMP + Diphosphate <=> Uracil + 5-Phospho-alpha-D-ribose 1-diphosphate (R00966, EC 2.4.2.9). Catalysed by uracil phosphoribosyltransferase: upp (SNE25_29920); pyrimidine operon attenuation protein / uracil phosphoribosyltransferase: pyrR (SNE25_27260), SNE25_31590.
  UMP => Uridine. UMP + H2O <=> Uridine + Orthophosphate (R00963, EC 3.1.3.5). Catalysed by 5'-nucleotidase: SNE25_22080; 5'/3'-nucleotidase: surE (SNE25_30965).
  Uridine => UMP. ATP + Uridine <=> ADP + UMP (R00964, EC 2.7.1.48). Catalysed by uridine kinase: SNE25_12340.
  Uridine => UMP. UTP + Uridine <=> UDP + UMP (R00967). Catalysed by uridine kinase: SNE25_12340.
  Uridine => UMP. GTP + Uridine <=> GDP + UMP (R00968, EC 2.7.1.48). Catalysed by uridine kinase: SNE25_12340.
  Uridine => UMP. ITP + Uridine <=> IDP + UMP (R00970). Catalysed by uridine kinase: SNE25_12340.
  Uridine <=> Uracil. Uridine + Orthophosphate <=> Uracil + alpha-D-Ribose 1-phosphate (R01876, EC 2.4.2.2, 2.4.2.3). Catalysed by uridine phosphorylase: SNE25_19080; purine/pyrimidine-nucleoside phosphorylase: SNE25_14195.
  Uridine => UMP. dGTP + Uridine <=> dGDP + UMP (R01880). Catalysed by uridine kinase: SNE25_12340.
  Uridine => UMP. dTTP + Uridine <=> dTDP + UMP (R02097). Catalysed by uridine kinase: SNE25_12340.
  Uridine => UMP. dCTP + Uridine <=> dCDP + UMP (R02327). Catalysed by uridine kinase: SNE25_12340.
  Uridine => UMP. dUTP + Uridine <=> dUDP + UMP (R02332). Catalysed by uridine kinase: SNE25_12340.
  dUMP => Deoxyuridine. dUMP + H2O <=> Deoxyuridine + Orthophosphate (R02102, EC 3.1.3.5). Catalysed by 5'-nucleotidase: SNE25_22080; 5'/3'-nucleotidase: surE.
  Deoxyuridine => dUMP. ATP + Deoxyuridine <=> ADP + dUMP (R02099, EC 2.7.1.21). Catalysed by thymidine kinase: SNE25_28420.
  Deoxyuridine <=> Uracil. Deoxyuridine + Orthophosphate <=> Uracil + 2-Deoxy-D-ribose 1-phosphate (R02484, EC 2.4.2.3). Catalysed by uridine phosphorylase: SNE25_19080.
  dTMP => Thymidine. dTMP + H2O <=> Thymidine + Orthophosphate (R01569, EC 3.1.3.5). Catalysed by 5'-nucleotidase: SNE25_22080; 5'/3'-nucleotidase: surE.
  Thymidine => dTMP. ATP + Thymidine <=> ADP + dTMP (R01567, EC 2.7.1.21). Catalysed by thymidine kinase: SNE25_28420.
  Thymidine <=> Thymine + 2-Deoxy-D-ribose 1-phosphate. Thymidine + Orthophosphate <=> Thymine + 2-Deoxy-D-ribose 1-phosphate (R01570, EC 2.4.2.2). Catalysed by purine/pyrimidine-nucleoside phosphorylase: SNE25_14195.
  dTTP => dTMP. dTTP + H2O <=> dTMP + Diphosphate (R11323, EC 3.6.1.-). Catalysed by nucleoside triphosphate pyrophosphatase: SNE25_13735.
  UTP => UMP. UTP + H2O <=> UMP + Diphosphate (R00662, EC 3.6.1.-). Catalysed by nucleoside triphosphate pyrophosphatase: SNE25_13735.
  CTP => CMP. CTP + H2O <=> CMP + Diphosphate (R00515, EC 3.6.1.-). Catalysed by nucleoside triphosphate pyrophosphatase: SNE25_13735.
  Cytosine <=> Cytidine. Cytidine + Orthophosphate <=> Cytosine + alpha-D-Ribose 1-phosphate (R02296, EC 2.4.2.2). Catalysed by purine/pyrimidine-nucleoside phosphorylase: SNE25_14195.
  Cytidine => CMP. ATP + Cytidine <=> ADP + CMP (R00513, EC 2.7.1.48). Catalysed by uridine kinase: SNE25_12340.
  CMP => Cytidine. CMP + H2O <=> Cytidine + Orthophosphate (R00511, EC 3.1.3.5). Catalysed by 5'-nucleotidase: SNE25_22080; 5'/3'-nucleotidase: surE.
  Cytidine => CMP. UTP + Cytidine <=> UDP + CMP (R00516). Catalysed by uridine kinase: SNE25_12340.
  CMP <=> CDP. ATP + CMP <=> ADP + CDP (R00512, EC 2.7.4.25). Catalysed by CMP/dCMP kinase: cmk (SNE25_10450).
  dCMP => dUMP. dCMP + H2O <=> dUMP + Ammonia (R01663, EC 3.5.4.12). Catalysed by dCMP deaminase: SNE25_10440.
  dCMP => Deoxycytidine. dCMP + H2O <=> Deoxycytidine + Orthophosphate (R01664, EC 3.1.3.5). Catalysed by 5'-nucleotidase: SNE25_22080; 5'/3'-nucleotidase: surE.
  Deoxycytidine => dCMP. ATP + Deoxycytidine <=> ADP + dCMP (R01666, EC 2.7.1.74). Catalysed by deoxyadenosine/deoxycytidine kinase: SNE25_14315.
  dCMP <=> dCDP. ATP + dCMP <=> ADP + dCDP (R01665, EC 2.7.4.25). Catalysed by CMP/dCMP kinase: cmk.
  2'-Deoxy-5-hydroxymethylcytidine-5'-diphosphate => 2'-Deoxy-5-hydroxymethylcytidine-5'-triphosphate. 2'-Deoxy-5-hydroxymethylcytidine-5'-diphosphate + ATP <=> 2'-Deoxy-5-hydroxymethylcytidine-5'-triphosphate + ADP (R00139, EC 2.7.4.6). Catalysed by nucleoside-diphosphate kinase: SNE25_05620.
  Deoxycytidine => Deoxyuridine. Deoxycytidine + H2O <=> Deoxyuridine + Ammonia (R02485, EC 3.5.4.5). Catalysed by cytidine deaminase: SNE25_29240.
  dCTP => dUTP. dCTP + H2O <=> dUTP + Ammonia (R02325, EC 3.5.4.13). Catalysed by dCTP deaminase: dcd (SNE25_29610).
  Cytidine => CMP. GTP + Cytidine <=> GDP + CMP (R00517, EC 2.7.1.48). Catalysed by uridine kinase: SNE25_12340.
  Cytidine => CMP. dATP + Cytidine <=> dADP + CMP (R01548). Catalysed by uridine kinase: SNE25_12340.
  Cytidine => Uridine. Cytidine + H2O <=> Uridine + Ammonia (R01878, EC 3.5.4.5). Catalysed by cytidine deaminase: SNE25_29240.
  Cytidine => CMP. dGTP + Cytidine <=> dGDP + CMP (R02091). Catalysed by uridine kinase: SNE25_12340.
  Cytidine => CMP. dCTP + Cytidine <=> dCDP + CMP (R02371). Catalysed by uridine kinase: SNE25_12340.
  Cytidine => CMP. dUTP + Cytidine <=> dUDP + CMP (R02372). Catalysed by uridine kinase: SNE25_12340.
  3'-UMP => Uridine. 3'-UMP + H2O <=> Uridine + Orthophosphate (R01877, EC 3.1.3.6). Catalysed by 5'/3'-nucleotidase: surE.
  3'-CMP => Cytidine. 3'-CMP + H2O <=> Cytidine + Orthophosphate (R02370, EC 3.1.3.6). Catalysed by 5'/3'-nucleotidase: surE.

## Modules complete in this genome
  Pyrimidine ribonucleotide biosynthesis, UMP => UDP/UTP,CDP/CTP (M00052)
  Deoxyribonucleotide biosynthesis, ADP/GDP/CDP/UDP => dATP/dGTP/dCTP/dUTP (M00053)
